Organism: Fibroporia radiculosa. Proteins placed by automatic annotation (unreviewed entries).

Sub-pathway: AMP from IMP
Step 1 of 2: adenylosuccinate synthase (EC 6.3.4.4). Genes: FIBRA_05355 (J4GQU7)
  IMP + L-aspartate + GTP = N(6)-(1,2-dicarboxyethyl)-AMP + GDP + phosphate + 2 H(+) [RHEA:15753]
Step 2 of 2: adenylosuccinate lyase (EC 4.3.2.2). Genes: FIBRA_01824 (J4GLG5)
  (2S)-2-[5-amino-1-(5-phospho-beta-D-ribosyl)imidazole-4-carboxamido]succinate = 5-amino-1-(5-phospho-beta-D-ribosyl)imidazole-4-carboxamide + fumarate [RHEA:23920]
  N(6)-(1,2-dicarboxyethyl)-AMP = fumarate + AMP [RHEA:16853]

Pathway: AMP biosynthesis via de novo pathway (purine metabolism) in Fibroporia radiculosa.
